Pathway: O-Antigen nucleotide sugar biosynthesis - Staphylococcus carnosus subsp. carnosus
KEGG pathway sca00541
Organism: Staphylococcus carnosus subsp. carnosus (Prokaryotes > Bacteria > Bacilli > Staphylococcus)
The steps and any description are KEGG's general ones. This genome's genes are matched to them by orthology.
Class: Metabolism > Glycan biosynthesis and metabolism

## UDP-GalNAcA biosynthesis, UDP-GlcNAc => UDP-GalNAcA (module M01036, partly present)
(1) UDP-N-acetyl-alpha-D-glucosamine => UDP-N-acetyl-2-amino-2-deoxy-D-glucuronate. UDP-N-acetyl-alpha-D-glucosamine + 2 NAD+ + H2O <=> UDP-N-acetyl-2-amino-2-deoxy-D-glucuronate + 2 NADH + 2 H+ (R00421, EC 1.1.1.136). Catalysed by UDP-N-acetyl-D-glucosamine/UDP-N-acetyl-D-galactosamine dehydrogenase: capL (SCA_2348).
(2) UDP-N-acetyl-2-amino-2-deoxy-D-glucuronate <=> UDP-N-acetyl-D-galactosaminuronic acid. Reaction R08706. No gene is listed for this step.
(3) From the substrate of step 1: UDP-N-acetyl-alpha-D-glucosamine => UDP-N-acetyl-D-galactosamine. Reaction R00418. No gene is listed for this step.
(4) UDP-N-acetyl-D-galactosamine => UDP-N-acetyl-D-galactosaminuronic acid. UDP-N-acetyl-D-galactosamine + 2 NAD+ + H2O <=> UDP-N-acetyl-D-galactosaminuronic acid + 2 NADH + 2 H+ (R06894, EC 1.1.1.-). Catalysed by UDP-N-acetyl-D-glucosamine/UDP-N-acetyl-D-galactosamine dehydrogenase: capL.

## Further reactions
  UDP-N-acetyl-alpha-D-glucosamine => UDP-2-acetamido-4-dehydro-2,6-dideoxyglucose. UDP-N-acetyl-alpha-D-glucosamine <=> UDP-2-acetamido-4-dehydro-2,6-dideoxyglucose + H2O (R10266, EC 4.2.1.135). Catalysed by UDP-N-acetylglucosamine 4,6-dehydratase: capD (SCA_2026), capD'' (SCA_2353).
  UDP-N-acetyl-alpha-D-glucosamine <=> UDP-N-acetyl-D-mannosamine (R00420, EC 5.1.3.14). Catalysed by UDP-N-acetylglucosamine 2-epimerase (non-hydrolysing): mnaA (SCA_1614).
  D-Glucose 1-phosphate <=> UDP-glucose. UTP + D-Glucose 1-phosphate <=> Diphosphate + UDP-glucose (R00289, EC 2.7.7.9). Catalysed by UTP--glucose-1-phosphate uridylyltransferase: gtaB (SCA_2025), SCA_2180, SCA_2179.
  N-Acetyl-alpha-D-glucosamine 1-phosphate => UDP-N-acetyl-alpha-D-glucosamine. UTP + N-Acetyl-alpha-D-glucosamine 1-phosphate <=> Diphosphate + UDP-N-acetyl-alpha-D-glucosamine (R00416, EC 2.7.7.23). Catalysed by bifunctional UDP-N-acetylglucosamine pyrophosphorylase / glucosamine-1-phosphate N-acetyltransferase: gcaD (SCA_0149).

## Other genes on the map
  SCA_2065: putative UDP-glucose 4-epimerase [K01784; EC 5.1.3.2]
  galE (SCA_1770): UDP-glucose-4-epimerase GalE [K01784; EC 5.1.3.2]
  SCA_2099: hypothetical protein [K01784; EC 5.1.3.2]
  SCA_2158: putative UDP-glucose 4-epimerase [K01784; EC 5.1.3.2]
  capI (SCA_2349): capsular polysaccharide biosynthesis protein Cap I [K08679; EC 5.1.3.6]
  pmi (SCA_2439): mannose-6-phosphate isomerase [K01809; EC 5.3.1.8]
  SCA_1648: putative mannose-6-phosphate isomerase [K01809; EC 5.3.1.8]

## Modules complete in this genome
  UDP-D-FucNAc4N biosynthesis, UDP-GlcNAc => UDP-D-FucNAc4N (M01037)
